A KEGG organism pathway
Organism: Salinisphaera sp. LB1 (Prokaryotes > Bacteria > other Gammaproteobacteria > Salinisphaera)
The steps and any description are KEGG's general ones. This genome's genes are matched to them by orthology.

## Reaction sequence 1 (genes listed for only part of it)
1. D-Glucose 1-phosphate => UDP-glucose. UTP + D-Glucose 1-phosphate <=> Diphosphate + UDP-glucose (R00289, EC 2.7.7.9). Catalysed by UTP--glucose-1-phosphate uridylyltransferase: SALB1_2923.
2. UDP-glucose => Amylose. Reaction R00292. No gene is listed for this step.
3. From the substrate of step 1: D-Glucose 1-phosphate => ADP-glucose. ATP + D-Glucose 1-phosphate <=> Diphosphate + ADP-glucose (R00948, EC 2.7.7.27). Catalysed by glucose-1-phosphate adenylyltransferase: SALB1_2962.
4. ADP-glucose => Amylose. ADP-glucose + Amylose <=> ADP + Amylose (R02421, EC 2.4.1.21). Catalysed by starch synthase: SALB1_2964.
5. Amylose <=> Starch (R02110, EC 2.4.1.18). Catalysed by 1,4-alpha-glucan branching enzyme: SALB1_2963.

## Reaction sequence 2
1. Starch => D-Glucose 1-phosphate. Starch + Orthophosphate <=> Amylose + D-Glucose 1-phosphate (R02111, EC 2.4.1.1). Catalysed by glycogen phosphorylase: SALB1_2959; 4-alpha-glucanotransferase: SALB1_2960.
2. D-Glucose 1-phosphate <=> D-Glucose 6-phosphate (R08639, EC 5.4.2.2). Catalysed by phosphomannomutase / phosphoglucomutase: SALB1_1397.

## Further reactions
D-Glucose => D-Glucose 6-phosphate. ATP + D-Glucose <=> ADP + D-Glucose 6-phosphate (R00299, EC 2.7.1.2). Catalysed by glucokinase: SALB1_2474.
D-Glucose 6-phosphate <=> D-Fructose 6-phosphate (R00771, EC 5.3.1.9). Catalysed by glucose-6-phosphate isomerase: SALB1_2720.
UDP-glucose + D-Glucose 6-phosphate => alpha,alpha'-Trehalose 6-phosphate. UDP-glucose + alpha-D-Glucose 6-phosphate <=> UDP + alpha,alpha'-Trehalose 6-phosphate (R02737, EC 2.4.1.15). Catalysed by trehalose 6-phosphate synthase: SALB1_2667.
alpha,alpha'-Trehalose 6-phosphate => alpha,alpha-Trehalose. alpha,alpha'-Trehalose 6-phosphate + H2O <=> alpha,alpha-Trehalose + Orthophosphate (R02778, EC 3.1.3.12). Catalysed by trehalose 6-phosphate phosphatase: SALB1_2666.
Maltose => D-Glucose + Amylose. Amylose + n D-Glucose <=> n Maltose (R05196, EC 2.4.1.25). Catalysed by 4-alpha-glucanotransferase: SALB1_2960.
D-Fructose => D-Fructose 6-phosphate. ATP + D-Fructose <=> ADP + D-Fructose 6-phosphate (R00760, EC 2.7.1.4). Catalysed by fructokinase: SALB1_3595.

Name of this pathway: Starch and sucrose metabolism - Salinisphaera sp. LB1
KEGG pathway saln00500
Class: Metabolism > Carbohydrate metabolism

## Modules complete in this genome
Glycogen biosynthesis, glucose-1P => glycogen/starch (M00854)
